One subsystem of 1870987.3 (emmamglass/ProbioticsAndWomensHealth), a genome-scale metabolic model of Collinsella vaginalis: 10 reactions and 4 genes.
The model file names no subsystems; reactions are grouped by the subsystem or pathway that their identifiers have in BiGG, VMH, KEGG or MetaCyc, so a group may be only a fragment of its pathway.
Gene identifiers with a prefix, such as caer:CSV91_06340, appear to be sequence matches in KEGG and can belong to other species.

1. 3-Hydroxy-2-methylpropanoate:NAD+ oxidoreductase, EC 1.1.1.31, 1.1.1.35
   (2R)-3-hydroxy-2-methylpropanoate + NAD <=> (2S)-2-methyl-3-oxopropanoate + NADH + H+  (cytosol)
   Genes: caer:CSV91_06340 or metb:AW729_02425

2. Valine Transaminase, EC 2.6.1.42, 2.6.1.6
   L-Valine + 2-Oxoglutarate <=> 3-Methyl-2-oxobutanoate + L-Glutamate  (cytosol)
   Genes: caer:CSV91_07270

3. Isoleucine Transaminase, EC 2.6.1.42
   L-Isoleucine + 2-Oxoglutarate <=> 3MOP + L-Glutamate  (cytosol)
   Genes: caer:CSV91_07270

4. BRANCHED-CHAINAMINOTRANSFERLEU-RXN, EC 2.6.1.42, 2.6.1.6, 2.6.1.67
   L-Leucine + 2-Oxoglutarate <=> 4MOP + L-Glutamate  (cytosol)
   Genes: caer:CSV91_07270

5. 4-Methyl-2-Oxopentanoate:Ferredoxin Oxidoreductase (Decarboxylating; Coa-3-Methylbutanoylating), EC 1.2.7.7
   CoA + 4MOP + 2 Oxidizedferredoxin <=> Isovaleryl-CoA + CO2 + H+ + 2 Reducedferredoxin  (cytosol)
   Genes: pbas:SMSP2_01217

6. 3-Methylbutanoyl-CoA:(acceptor) 2,3-oxidoreductase, EC 1.3.8.4, 1.3.99.10, 1.3.99.3
   FAD + Isovaleryl-CoA <=> Dimethylacryloyl-CoA + FADH2  (cytosol)

7. 3-Methyl-2-Oxobutanoate:Ferredoxin Oxidoreductase (Decarboxylating;Coa-2-Methylpropanoylating), EC 1.2.7.7
   CoA + 3-Methyl-2-oxobutanoate + 2 Oxidizedferredoxin <=> Isobutyryl-CoA + CO2 + H+ + 2 Reducedferredoxin  (cytosol)
   Genes: pbas:SMSP2_01217

8. (S)-3-Methyl-2-Oxopentanoate:Ferredoxin Oxidoreductase (Decarboxylating; Coa-2-Methylbutanoylating), EC 1.2.7.7
   CoA + 3MOP + 2 Oxidizedferredoxin <=> 2-Methylbutyryl-CoA + CO2 + H+ + 2 Reducedferredoxin  (cytosol)
   Genes: pbas:SMSP2_01217

9. (2S,3S)-3-hydroxy-2-methylbutanoyl-CoA:NAD+ oxidoreductase, EC 1.1.1.178, 1.1.1.35
   2-methyl-3-hydroxy-butyryl-CoA + NAD <=> 2-Methylacetoacetyl-CoA + NADH + H+  (cytosol)
   Genes: metb:AW729_02425

10. (S)-3-Hydroxy-3-Methylglutaryl-Coa Hydro-Lyase (Trans-3-Methylglutaconyl-Coa-Forming), EC 4.2.1.18
   HMG-CoA <=> 3-Methylglutaconyl-CoA + H2O  (cytosol)

Subsystem: Valine, leucine and isoleucine degradation